A KEGG organism pathway
Organism: Bacillus cytotoxicus (Prokaryotes > Bacteria > Bacilli > Bacillus)
The steps and any description are KEGG's general ones. This genome's genes are matched to them by orthology.

Reaction sequence 1
1. 5-(2-Hydroxyethyl)-4-methylthiazole => 4-Methyl-5-(2-phosphooxyethyl)thiazole. ATP + 5-(2-Hydroxyethyl)-4-methylthiazole <=> ADP + 4-Methyl-5-(2-phosphooxyethyl)thiazole (R04448, EC 2.7.1.50). Catalysed by hydroxyethylthiazole kinase: Bcer98_0363.
2. New starting compound: 4-Amino-5-hydroxymethyl-2-methylpyrimidine => 4-Amino-2-methyl-5-(phosphooxymethyl)pyrimidine. ATP + 4-Amino-5-hydroxymethyl-2-methylpyrimidine <=> ADP + 4-Amino-2-methyl-5-(phosphooxymethyl)pyrimidine (R03471, EC 2.7.1.49). Catalysed by hydroxymethylpyrimidine/phosphomethylpyrimidine kinase: Bcer98_0621.
3. 4-Amino-2-methyl-5-(phosphooxymethyl)pyrimidine => 4-Amino-5-hydroxymethyl-2-methylpyrimidine diphosphate. ATP + 4-Amino-2-methyl-5-(phosphooxymethyl)pyrimidine <=> ADP + 4-Amino-5-hydroxymethyl-2-methylpyrimidine diphosphate (R04509, EC 2.7.4.7). Catalysed by hydroxymethylpyrimidine/phosphomethylpyrimidine kinase: Bcer98_0621.
4. 4-Amino-5-hydroxymethyl-2-methylpyrimidine diphosphate + 4-Methyl-5-(2-phosphooxyethyl)thiazole => Thiamin monophosphate. 4-Amino-5-hydroxymethyl-2-methylpyrimidine diphosphate + 4-Methyl-5-(2-phosphooxyethyl)thiazole <=> Diphosphate + Thiamin monophosphate (R03223, EC 2.5.1.3). Catalysed by thiamine-phosphate pyrophosphorylase: Bcer98_0364.

Reaction sequence 2 (genes listed for only part of it)
1. Sulfur-carrier protein => Adenylyl-[sulfur-carrier protein]. Sulfur-carrier protein + ATP <=> Adenylyl-[sulfur-carrier protein] + Diphosphate (R07459, EC 2.7.7.73). Catalysed by sulfur carrier protein ThiS adenylyltransferase: Bcer98_0620.
2. Adenylyl-[sulfur-carrier protein] => Thiocarboxy-[sulfur-carrier protein]. [Enzyme]-S-sulfanylcysteine + Adenylyl-[sulfur-carrier protein] + Reduced acceptor <=> AMP + Thiocarboxy-[sulfur-carrier protein] + [Enzyme]-cysteine + Acceptor (R07461, EC 2.8.1.4). Catalysed by tRNA uracil 4-sulfurtransferase: Bcer98_3319.
3. New starting compound: Glycine => Iminoglycine. Glycine + Oxygen <=> Iminoglycine + Hydrogen peroxide (R07463, EC 1.4.3.19). Catalysed by glycine oxidase: Bcer98_0617.
4. 1-Deoxy-D-xylulose 5-phosphate + Iminoglycine + Thiocarboxy-[sulfur-carrier protein] => 2-[(2R,5Z)-2-Carboxy-4-methylthiazol-5(2H)-ylidene]ethyl phosphate. 1-Deoxy-D-xylulose 5-phosphate + Iminoglycine + Thiocarboxy-[sulfur-carrier protein] <=> 2-[(2R,5Z)-2-Carboxy-4-methylthiazol-5(2H)-ylidene]ethyl phosphate + Sulfur-carrier protein + 2 H2O (R10247, EC 2.8.1.10). Catalysed by thiazole synthase: Bcer98_0619.
5. 2-[(2R,5Z)-2-Carboxy-4-methylthiazol-5(2H)-ylidene]ethyl phosphate <=> 2-(2-Carboxy-4-methylthiazol-5-yl)ethyl phosphate (R09977, EC 5.3.99.10). Catalysed by thiazole tautomerase (transcriptional regulator TenI): Bcer98_0616.
6. New starting compound: Aminoimidazole ribotide => 4-Amino-2-methyl-5-(phosphooxymethyl)pyrimidine. Aminoimidazole ribotide + S-Adenosyl-L-methionine <=> 4-Amino-2-methyl-5-(phosphooxymethyl)pyrimidine + 5'-Deoxyadenosine + L-Methionine + Formate + CO (R03472, EC 4.1.99.17). Catalysed by phosphomethylpyrimidine synthase: Bcer98_3762.
7. 4-Amino-2-methyl-5-(phosphooxymethyl)pyrimidine => 4-Amino-5-hydroxymethyl-2-methylpyrimidine diphosphate. Reaction R04509 (Bcer98_0621), as in step 3 of reaction sequence 1.
8. 4-Amino-5-hydroxymethyl-2-methylpyrimidine diphosphate + 2-(2-Carboxy-4-methylthiazol-5-yl)ethyl phosphate => Thiamin monophosphate. 4-Amino-5-hydroxymethyl-2-methylpyrimidine diphosphate + 2-(2-Carboxy-4-methylthiazol-5-yl)ethyl phosphate <=> Thiamin monophosphate + Diphosphate + CO2 (R10712, EC 2.5.1.3). Catalysed by thiamine-phosphate pyrophosphorylase: Bcer98_0364.
9. Thiamin monophosphate => Thiamin diphosphate. Reaction R00617. No gene is listed for this step.

Further reactions
Thiamin monophosphate => Thiamine. Thiamin monophosphate + H2O <=> Thiamine + Orthophosphate (R02135, EC 3.1.3.1, 3.1.3.100). Catalysed by alkaline phosphatase: Bcer98_3069; ribosome biogenesis GTPase / thiamine phosphate phosphatase: Bcer98_2513.
Thiamine => Thiamin diphosphate. ATP + Thiamine <=> AMP + Thiamin diphosphate (R00619, EC 2.7.6.2). Catalysed by thiamine pyrophosphokinase: Bcer98_2511.
Thiamin diphosphate => Thiamin monophosphate. Thiamin diphosphate + H2O <=> Thiamin monophosphate + Orthophosphate (R00615, EC 3.6.1.-). Catalysed by ribosome biogenesis GTPase / thiamine phosphate phosphatase: Bcer98_2513.
Thiamin diphosphate => Thiamin triphosphate. Thiamin diphosphate + ADP <=> Thiamin triphosphate + AMP (R11319, EC 2.7.4.3). Catalysed by adenylate kinase: Bcer98_0125.
Thiamine => 4-Amino-5-hydroxymethyl-2-methylpyrimidine + 5-(2-Hydroxyethyl)-4-methylthiazole. Thiamine + H2O <=> 4-Amino-5-hydroxymethyl-2-methylpyrimidine + 5-(2-Hydroxyethyl)-4-methylthiazole + H+ (R02133, EC 3.5.99.2). Catalysed by thiaminase (transcriptional activator TenA): Bcer98_0612, Bcer98_1892.
4-Amino-5-aminomethyl-2-methylpyrimidine => 4-Amino-5-hydroxymethyl-2-methylpyrimidine. 4-Amino-5-aminomethyl-2-methylpyrimidine + H2O <=> 4-Amino-5-hydroxymethyl-2-methylpyrimidine + Ammonia (R09993, EC 3.5.99.2). Catalysed by thiaminase (transcriptional activator TenA): Bcer98_0612, Bcer98_1892.
D-Glyceraldehyde 3-phosphate + Pyruvate => 1-Deoxy-D-xylulose 5-phosphate. Pyruvate + D-Glyceraldehyde 3-phosphate <=> 1-Deoxy-D-xylulose 5-phosphate + CO2 (R05636, EC 2.2.1.7). Catalysed by 1-deoxy-D-xylulose-5-phosphate synthase: Bcer98_2870.
[Enzyme]-cysteine + L-Cysteine => [Enzyme]-S-sulfanylcysteine. [Enzyme]-cysteine + L-Cysteine <=> [Enzyme]-S-sulfanylcysteine + L-Alanine (R07460, EC 2.8.1.7). Catalysed by cysteine desulfurase: Bcer98_3109, Bcer98_3146, Bcer98_3320.

This pathway is Thiamine metabolism - Bacillus cytotoxicus.
KEGG pathway bcy00730
Class: Metabolism > Metabolism of cofactors and vitamins

Modules complete in this genome
Thiamine salvage pathway, HMP/HET => TMP (M00899)
